Organism: Camellia sinensis
Source: TeaCyc enzyme list, placed on PMN pathways by enzyme name (computationally predicted pathway/genome database)

Steps:
1. β-carotene + dioxygen + 2 reduced ferredoxin [iron-sulfur] cluster + 2 H+ => β-cryptoxanthin + H2O + 2 oxidized ferredoxin [iron-sulfur] cluster (EC 1.14.99.-)
   enzyme: Beta-carotene 3-hydroxylase, encoded by CSS0044082
2. β-cryptoxanthin + dioxygen + 2 reduced ferredoxin [iron-sulfur] cluster + 2 H+ => zeaxanthin + H2O + 2 oxidized ferredoxin [iron-sulfur] cluster (EC 1.14.99.-)
   no enzyme is linked to this step in the database

Genes (1): CSS0044082

The pathway described above is: zeaxanthin biosynthesis

Identifier: PWY-5944
Pathway class: C40 Carotenoid Biosynthesis
Part of: superpathway of carotenoid biosynthesis in plants
Linked pathways: β-carotene -> β-carotene biosynthesis
Evidence in the reference record: computational

Summary (from the reference record of this pathway):
General information: Carotenoids with cyclic ends are integral constituents of plants, algae and cyanobacteria photosynthetic reaction centers. Animals, including humans, cannot synthesize carotenoids, although they are an essential source of retinoids and vitamin A. These isoprenoids pigments are lipid-soluble and are involved in a variety of functions including: protection against photooxidative stress through energy-dissipation of excess light absorbed by the antenna pigments; light-harvest for photosynthesis; the prominent lutein, as well as zeaxanthin, are involved in the reduction of cataract and macular degeneration; others are exploited as coloring agents in flowers and fruits to attract pollinators (and in industry as food colorant) and agents of seed dispersal; finally they are precursors for the plant growth hormone abscisic acid and vitamin A (for a succinct review of the applications of carotenoids, see [PMID 15012246]). Carotenoids are C40 isoprenoids which consist of eight isoprene units and can be divided in two major groups: carotene and xanthophylls. Carotenes are linear or cyclized hydrocarbons such as lycopene, α-carotene and β-carotene. Xanthophylls are oxygenated derivatives (epoxy, keto or hydroxyl groups) of carotenes; for example: lutein, zeaxanthin. The carotenoid composition varies from species to species; the concentration and composition of xanthophylls are affected by light intensity and the accumulation of specific carotenoids in fruit and flower chromoplasts is a highly, developmentally regulated process [PMID 12232210, 8485401]. Important carotenoids variations are observed during fruit ripening (for review, see [PMID 10205893]). Higher plant chloroplasts typically accumulate lutein, β-carotene, violaxanthin and neoxanthin in the thylakoid membrane-bound photosystems [PMID 1885603]. β-Carotene is generally found in the reaction center where it plays a critical photoprotective role by quenching triplet chlorophyll and singlet oxygen, and can undergo rapid degradation during photooxidation. Adjacent to the reaction centers, in the core complex proteins, β-carotene and lutein can be found [PMID 1885603, 8444169]. Finally, the surrounding antenna complexes contain xanthophylls (lutein, violaxanthin and neoxanthin) [PMID 1885603, 8444169]. In the chromoplasts of ripening fruits and flower petals, and in the chloroplasts of senescing leaves, the carotenoids are found in membranes or in oil bodies or other structures within the stroma. This pathway: Carotenes are oxygenated in various ways (hydroxylation, epoxydation, de-epoxidation) to form xanthophylls which comprise most of the carotenoid pigments in the thylakoid membranes. Hydroxylations play an important role in the oxygenation of carotenes and are catalyzed by hydroxylases acting specifically onto β or ε rings. It has been postulated that the regulation of ε-cyclase, possibly through control of gene expression, determines xanthophylls composition in leaves and other plant tissues, since its products (δ-carotene) is destined to the α-carotene branch [PMID 10205893]. Zeaxanthin is one of the most common carotenoid alcohols found in nature. It is the pigment that gives corn, saffron, and many other plants their characteristic color. Zeaxanthin breaks down to form picrocrocin and safranal, which are responsible for the taste and aroma of saffron.
